# Medtr8g028655 targets

Organism: Medicago truncatula
Source: PlantRegMap
Method: promoter motif matches that lie in conserved elements or pass the FunTFBS conservation filter

Targets with a functional binding site (FunTFBS) (36):
Medtr0276s0040, Medtr1g080800, Medtr1g099470, Medtr1g106565, Medtr2g009800, Medtr2g009910, Medtr2g040910, Medtr2g083230, Medtr2g086090, Medtr3g082830, Medtr3g088220, Medtr3g092780, Medtr3g104550, Medtr4g007190, Medtr4g037505, Medtr4g051540, Medtr4g060540, Medtr4g070190, Medtr4g085070, Medtr4g085990, Medtr4g107230, Medtr5g017770, Medtr5g027430, Medtr5g089300, Medtr6g034720,
Medtr6g086805, Medtr6g088500, Medtr6g092540, Medtr7g034015, Medtr7g099950, Medtr7g112360, Medtr7g116460, Medtr8g027985, Medtr8g079740, Medtr8g088740, Medtr8g105590

Targets with a motif in a conserved element (43):
Medtr0094s0110, Medtr1g019360, Medtr1g031220, Medtr1g031230, Medtr1g032710, Medtr1g038793, Medtr1g070190, Medtr1g081330, Medtr1g085110, Medtr1g087140, Medtr1g101520, Medtr1g102860, Medtr1g112240, Medtr2g018860, Medtr2g090600, Medtr2g099850, Medtr3g020960, Medtr3g083690, Medtr3g099920, Medtr3g109290, Medtr3g463480, Medtr3g466600, Medtr4g019450, Medtr4g026660, Medtr4g035040,
Medtr4g061200, Medtr4g114360, Medtr5g016100, Medtr5g026320, Medtr5g030050, Medtr5g073620, Medtr5g092080, Medtr6g044440, Medtr6g048240, Medtr6g048250, Medtr6g079780, Medtr6g472230, Medtr6g477760, Medtr6g477860, Medtr7g021760, Medtr7g021800, Medtr7g117940, Medtr8g070880
